N(7)-methylguanine-tRNA biosynthesis in Asaccharospora irregularis DSM 2635

Class: tRNA modification. Proteins placed by automatic annotation (unreviewed entries).

Member: tRNA (guanine(46)-N(7))-methyltransferase (EC 2.1.1.33). Genes: trmB (SAMN04488530_103107, A0A1M5KT97)
  guanosine(46) in tRNA + S-adenosyl-L-methionine = N(7)-methylguanosine(46) in tRNA + S-adenosyl-L-homocysteine [RHEA:42708]
